MapMan bin: Cell division > cell cycle organisation > cell cycle control > MuvB/DREAM regulatory complexes > component LIN52-like
Species: Zea mays
Database: MapMan bin assignment (MapMan store resource 537)
Identifier: 13.2.1.9.2
Parent bin: Cell division > cell cycle organisation > cell cycle control > MuvB/DREAM regulatory complexes

Genes assigned to this bin (2):
- LOC100272339 (uncharacterized LOC100272339)
- LOC100278236 (uncharacterized LOC100278236)
